# Carbapenem biosynthesis - Cytobacillus firmus
KEGG pathway cfir00332
Organism: Cytobacillus firmus (Prokaryotes > Bacteria > Bacilli > Cytobacillus)
Genes are placed on KEGG's reference pathway by orthology. The organism may not use every step.
Class: Metabolism > Biosynthesis of other secondary metabolites

Carbapenems are broad-spectrum beta-lactam antibiotics, which are often considered as the antibiotics of last resort. A naturally occurring carbapenem, thienamycin, was first discovered in Streptomyces cattleya. This diagram shows how a simple carbapenem, carbapenem-3-carboxylate, is synthesized from malonyl-CoA and pyrroline-5-carboxylate. For structurally complex carbapenems, such as thienamycin, olivanic acid, epi-thienamycin and carbapenems of the OA-6129 group, uncertainty remains about the mechanism and timing for the inversion of the C-5 carbapenam bridgehead, the desaturation of the C-2/C-3 bond and the attachment of the C-2 and C-6 side chains.

[Reactions]
L-Glutamate => L-Glutamyl 5-phosphate. ATP + L-Glutamate <=> ADP + L-Glutamyl 5-phosphate (R00239, EC 2.7.2.11). Catalysed by glutamate 5-kinase: proB (NAF01_00885), proB (NAF01_13115).
L-Glutamyl 5-phosphate => L-Glutamate 5-semialdehyde. L-Glutamate 5-semialdehyde + Orthophosphate + NADP+ <=> L-Glutamyl 5-phosphate + NADPH + H+ (R03313, EC 1.2.1.41). Catalysed by glutamate-5-semialdehyde dehydrogenase: NAF01_00890, NAF01_13110.

[Compounds on the reference map, across all species]
CoA; L-Glutamate; Malonyl-CoA; L-Cysteine; L-Proline; Pantetheine; Pantetheine 4'-phosphate; L-Glutamate 5-semialdehyde; L-Glutamyl 5-phosphate; (S)-1-Pyrroline-5-carboxylate; Thienamycin; (5R)-Carbapen-2-em-3-carboxylate; Epithienamycin E; (2S,5S)-trans-Carboxymethylproline; (3S,5S)-Carbapenam-3-carboxylic acid; 8-Dehydroxythienamycin; Northienamycin; OA-6129 B1; OA-6129 B2; N-Acetylthienamycin; Epithienamycin F; OA-6129 A; OA-6129 C; MM 4550; Deacetylepithienamycin F; C20817; C20818; C20819; 2,3-Dihydrothienamycin; C20821; C20822; C20823

[Related pathways]
Arginine and proline metabolism
